Downregulation of ERBB2 signaling

Organism: Bos taurus
Source: Reactome R-BTA-8863795

Inferred computationally, by protein orthology, from the curated human pathway; names of forms and residue numbers follow that pathway's proteins.

Part of: Signaling by ERBB2
Sub-pathways:
- Downregulation of ERBB2:ERBB3 signaling

Evidence (PubMed): 19933325, 25081058, 17210635, 12239347, 21376233

Steps (the source gives no order):

1. PTPN18 dephosphorylates ERBB2 at Y1196, Y1112 and Y1248
Reaction: Phosphorylated ERBB2:EGFR heterodimers:PTPN18 [plasma membrane] + 3 H2O [cytosol] -> 3 Pi [cytosol] + Phosphorylated ERBB2(dephosphorylated at Y1196,Y1112 and Y1248):EGFR heterodimers:PTPN18 [plasma membrane]
Enzyme or catalyst: Phosphorylated ERBB2:EGFR heterodimers:PTPN18 [plasma membrane], protein tyrosine phosphatase activity (active unit: PTPN18) (EC 3.1.3.48)
Where:
  Phosphorylated ERBB2:EGFR heterodimers:PTPN18 = complex of PTPN18, Ghost homologue of Phosphorylated ERBB2:EGFR heterodimers
  Phosphorylated ERBB2(dephosphorylated at Y1196,Y1112 and Y1248):EGFR heterodimers:PTPN18 = complex of Ghost homologue of Phosphorylated ERBB2(dephosphorylated at Y1196,Y1112 and Y1248):EGFR heterodimers, PTPN18
Evidence (PubMed): 25081058, 14660651

2. PTPN12 dephosphorylates ERBB2 on tyrosine Y1248
Reaction: H2O [cytosol] + p-ERBB2 heterodimers [plasma membrane] -> Pi [cytosol] + Phosphorylated ERBB2 heterodimers [plasma membrane]
Enzyme or catalyst: PTPN12 [cytosol], protein tyrosine phosphatase activity (active unit: PTPN12) (EC 3.1.3.48)
Where:
  p-ERBB2 heterodimers = any of p-6Y-ERBB2 heterodimers, Autophosphorylated p-Y877-ERBB2 heterodimers
  p-6Y-ERBB2 heterodimers = any of NRG1/2:p-10Y-ERBB3:p-Y-ERBB2, NRGs/EGFLs:p-ERBB4:p-6Y-ERBB2
  NRG1/2:p-10Y-ERBB3:p-Y-ERBB2 = complex of p-Y-ERBB2, NRG1/2:p-10Y-ERBB3
  p-Y-ERBB2: with O4'-phospho-L-tyrosine
  NRG1/2:p-10Y-ERBB3 = complex of p-10Y-ERBB3-1, NRG1/2
  p-10Y-ERBB3-1: with O4'-phospho-L-tyrosine at 1328, O4'-phospho-L-tyrosine at 1054, O4'-phospho-L-tyrosine at 1197, O4'-phospho-L-tyrosine at 1199, O4'-phospho-L-tyrosine at 1222, O4'-phospho-L-tyrosine at 1224, O4'-phospho-L-tyrosine at 1260, O4'-phospho-L-tyrosine at 1262, O4'-phospho-L-tyrosine at 1276, O4'-phospho-L-tyrosine at 1289
  NRG1/2 = any of NRG2, NRG1
  NRGs/EGFLs:p-ERBB4:p-6Y-ERBB2 = any of NRGs/EGFLs:p-ERBB4cyt2:p-6Y-ERBB2, NRGs/EGFLs:p-ERBB4cyt1:p-6Y-ERBB2
  NRGs/EGFLs:p-ERBB4cyt2:p-6Y-ERBB2 = complex of p-6Y-ERBB2, NRGs/EGF-like ligands:p-ERBB4cyt2
  p-6Y-ERBB2: with O4'-phospho-L-tyrosine at 1023, O4'-phospho-L-tyrosine at 1139, O4'-phospho-L-tyrosine at 1196, O4'-phospho-L-tyrosine at 1221, O4'-phospho-L-tyrosine at 1222, O4'-phospho-L-tyrosine at 1248
  NRGs/EGF-like ligands:p-ERBB4cyt2 = complex of NRGs/EGF-like ligands, p-Y1172,Y1226-ERBB4 JM-A CYT-2 isoform
  NRGs/EGF-like ligands = any of EGF-like growth factors, NRG1/2/3/4
  EGF-like growth factors = any of BTC(32-111), EREG(63-108), HBEGF(63-148)
  NRG1/2/3/4 = any of NRG1, NRG2, NRG3
  p-Y1172,Y1226-ERBB4 JM-A CYT-2 isoform: with O4'-phospho-L-tyrosine at 1172, O4'-phospho-L-tyrosine at 1226
  NRGs/EGFLs:p-ERBB4cyt1:p-6Y-ERBB2 = complex of p-6Y-ERBB2, NRGs/EGF-like ligands:p-ERBB4cyt1
  NRGs/EGF-like ligands:p-ERBB4cyt1 = complex of NRGs/EGF-like ligands, p-ERBB4cyt1
  p-ERBB4cyt1 = any of p-Y1056,Y1188,Y1242-ERBB4 JM-A CYT-1 isoform, p-Y1046,Y1178,Y1232-ERBB4 JM-B CYT-1 isoform
  p-Y1056,Y1188,Y1242-ERBB4 JM-A CYT-1 isoform: with O4'-phospho-L-tyrosine at 1056, O4'-phospho-L-tyrosine at 1188, O4'-phospho-L-tyrosine at 1242
  p-Y1046,Y1178,Y1232-ERBB4 JM-B CYT-1 isoform: with O4'-phospho-L-tyrosine at 1046, O4'-phospho-L-tyrosine at 1178, O4'-phospho-L-tyrosine at 1232
  Autophosphorylated p-Y877-ERBB2 heterodimers = any of NRG1/2:p-10Y-ERBB3:p-Y,877-ERBB2, NRGs/EGFLs:p-ERBB4:p-7Y-ERBB2
  NRG1/2:p-10Y-ERBB3:p-Y,877-ERBB2 = complex of p-Y,Y877-ERBB2, NRG1/2:p-10Y-ERBB3
  p-Y,Y877-ERBB2: with O4'-phospho-L-tyrosine, O4'-phospho-L-tyrosine at 877
  NRGs/EGFLs:p-ERBB4:p-7Y-ERBB2 = any of NRGs/EGFLs:p-ERBB4cyt1:p-7Y-ERBB2, NRGs/EGFLs:p-ERBB4cyt2:p-7Y-ERBB2
  NRGs/EGFLs:p-ERBB4cyt1:p-7Y-ERBB2 = complex of p-7Y-ERBB2, NRGs/EGF-like ligands:p-ERBB4cyt1
  p-7Y-ERBB2: with O4'-phospho-L-tyrosine at 1023, O4'-phospho-L-tyrosine at 1139, O4'-phospho-L-tyrosine at 1196, O4'-phospho-L-tyrosine at 1221, O4'-phospho-L-tyrosine at 1222, O4'-phospho-L-tyrosine at 1248, O4'-phospho-L-tyrosine at 877
  NRGs/EGFLs:p-ERBB4cyt2:p-7Y-ERBB2 = complex of p-7Y-ERBB2, NRGs/EGF-like ligands:p-ERBB4cyt2
  Phosphorylated ERBB2 heterodimers = any of Phosphorylated p-Y1023,Y1139,Y1196,Y1221,Y1222-ERBB2 heterodimers, Phosphorylated p-Y877,Y1023,Y1139,Y1196,Y1221,Y1222-ERBB2 heterodimers
  Phosphorylated p-Y1023,Y1139,Y1196,Y1221,Y1222-ERBB2 heterodimers = any of NRG1/2:p-10Y-ERBB3:p-Y-ERBB2, NRGs/EGFLs:p-ERBB4:p-Y1023,Y1139,Y1196,Y1221,Y1222-ERBB2
  NRGs/EGFLs:p-ERBB4:p-Y1023,Y1139,Y1196,Y1221,Y1222-ERBB2 = any of NRGs/EGFLs:p-ERBB4cyt1:p-Y1023,Y1139,Y1196,Y1221,Y1222-ERBB2, NRGs/EGFLs:p-ERBB4cyt2:p-Y1023,Y1139,Y1196,Y1221,Y1222-ERBB2
  NRGs/EGFLs:p-ERBB4cyt1:p-Y1023,Y1139,Y1196,Y1221,Y1222-ERBB2 = complex of NRGs/EGF-like ligands:p-ERBB4cyt1, p-Y1023,Y1139,Y1196,Y1221,Y1222-ERBB2
  p-Y1023,Y1139,Y1196,Y1221,Y1222-ERBB2: with O4'-phospho-L-tyrosine at 1023, O4'-phospho-L-tyrosine at 1139, O4'-phospho-L-tyrosine at 1196, O4'-phospho-L-tyrosine at 1221, O4'-phospho-L-tyrosine at 1222
  NRGs/EGFLs:p-ERBB4cyt2:p-Y1023,Y1139,Y1196,Y1221,Y1222-ERBB2 = complex of p-Y1023,Y1139,Y1196,Y1221,Y1222-ERBB2, NRGs/EGF-like ligands:p-ERBB4cyt2
  Phosphorylated p-Y877,Y1023,Y1139,Y1196,Y1221,Y1222-ERBB2 heterodimers = any of NRG1/2:p-10Y-ERBB3:p-Y,877-ERBB2, NRGs/EGFLs:p-ERBB4:p-Y877,Y1023,Y1139,Y1196,Y1221,Y1222-ERBB2
  NRGs/EGFLs:p-ERBB4:p-Y877,Y1023,Y1139,Y1196,Y1221,Y1222-ERBB2 = any of NRGs/EGFLs:p-ERBB4cyt1:p-Y877,Y1023,Y1139,Y1196,Y1221,Y1222-ERBB2, NRGs/EGFLs:p-ERBB4cyt2:p-Y877,Y1023,Y1139,Y1196,Y1221,Y1222-ERBB2
  NRGs/EGFLs:p-ERBB4cyt1:p-Y877,Y1023,Y1139,Y1196,Y1221,Y1222-ERBB2 = complex of p-Y877,Y1023,Y1139,Y1196,Y1221,Y1222-ERBB2, NRGs/EGF-like ligands:p-ERBB4cyt1
  p-Y877,Y1023,Y1139,Y1196,Y1221,Y1222-ERBB2: with O4'-phospho-L-tyrosine at 1023, O4'-phospho-L-tyrosine at 1139, O4'-phospho-L-tyrosine at 1196, O4'-phospho-L-tyrosine at 1221, O4'-phospho-L-tyrosine at 1222, O4'-phospho-L-tyrosine at 877
  NRGs/EGFLs:p-ERBB4cyt2:p-Y877,Y1023,Y1139,Y1196,Y1221,Y1222-ERBB2 = complex of p-Y877,Y1023,Y1139,Y1196,Y1221,Y1222-ERBB2, NRGs/EGF-like ligands:p-ERBB4cyt2
Evidence (PubMed): 7542744, 7541030, 21376233
Follows, from another pathway: Trans-autophosphorylation of p-Y877-ERBB2 heterodimers (in Signaling by ERBB2); Trans-autophosphorylation of ERBB2 heterodimers (in Signaling by ERBB2)

3. MATK (CSK homologous kinase) binds phosphorylated ERBB2
Reaction: MATK [cytosol] + p-ERBB2 heterodimers [plasma membrane] -> p-ERBB2 heterodimers:MATK [plasma membrane]
Where:
  p-ERBB2 heterodimers:MATK = complex of MATK, p-ERBB2 heterodimers
Evidence (PubMed): 9461599
Follows, from another pathway: Trans-autophosphorylation of p-Y877-ERBB2 heterodimers (in Signaling by ERBB2); Trans-autophosphorylation of ERBB2 heterodimers (in Signaling by ERBB2)

4. CHIP (STUB1) mediates ubiquitination of ERBB2
Reaction: 2 ubiquitin [cytosol] + ERBB2:ERBIN:HSP90:CDC37 [plasma membrane] -> Ub-ERBB2:ERBIN:Ub-HSP90:CDC37 [plasma membrane]
Enzyme or catalyst: STUB1 [cytosol], ubiquitin-protein transferase activity (EC 6.3.2.19)
Where:
  ubiquitin = any of UBB(1-76), UBA52(1-76), RPS27A(1-76), UBC(1-76)
  ERBB2:ERBIN:HSP90:CDC37 = complex of Ghost homologue of ERBIN, ERBB2, CDC37, HSP90
  CDC37 (as a complex) = complex of 2 CDC37
  HSP90 = complex of 2 HSP90AA1
  Ub-ERBB2:ERBIN:Ub-HSP90:CDC37 = complex of Ghost homologue of ERBIN, ERBB2, CDC37, 2 ubiquitin, HSP90
Evidence (PubMed): 12239347

5. CUL5 mediates ubiquitination of ERBB2
Reaction: ubiquitin [cytosol] + ERBB2:ERBIN:HSP90:CDC37 [plasma membrane] -> Ub-ERBB2:ERBIN:HSP90:CDC37 [plasma membrane]
Enzyme or catalyst: CUL5 [cytosol], ubiquitin-protein transferase activity (EC 6.3.2.19)
Where:
  Ub-ERBB2:ERBIN:HSP90:CDC37 = complex of Ghost homologue of ERBIN, ERBB2, CDC37, ubiquitin, HSP90
Evidence (PubMed): 19933325

Members (sub-pathways included) (22): BTC, CDC37, CUL5, ERBB2, ERBB3, ERBB4, EREG, HBEGF, HSP90AA1, MATK, NRG1, NRG2, NRG3, PTPN12, PTPN18, RNF41, RPS27A, STUB1, UBA52, UBB, UBC, USP8